Organism: Megamonas hypermegale NCTC10570, genome GCF_900187035.1 (Negativicutes); 6 of 27 orthologous groups of one pathway present.

- GspD, Type II/type III secretion systems/type IV pilus secretin GspD/PulD/PilQ/YscC/InvG/EscC/HrcC,GspD/ SctC family (COG1450): CKV65_RS00440 (WP_036254814.1, 423 aa)
- GspE, Type II secretion system/type IV pilus assembly ATPase GspE/PulE/PilB (COG2804): CKV65_RS01455 (WP_231922693.1, 423 aa)
- GspF, Type II secretion system/type IV pilus membrane platform protein GspF/PulF/PilC (COG1459): CKV65_RS01465 (WP_027890554.1, 407 aa)
- PilO, Type II secretion system/type IV pilus alignment protein PilO (COG3167): CKV65_RS01515 (WP_027890603.1, 177 aa)
- PilE, Type IV pilus minor pilin/pseudopilin PilE (COG4968): CKV65_RS01470 (WP_036254875.1, 134 aa)
- PilT, Type IV pilus retraction ATPase PilT/PilU (COG2805): CKV65_RS01460 (WP_027890555.1, 338 aa)
Not found in this genome: EpsS (COG6003), FimT (COG4970), GspC (COG3031), GspL (COG4972), GspM (COG3166), GspN (COG6001), GspO (COG1989), GspO (COG2165), GspS (COG6002), ComE (COG4796), PulJ (COG4795), FimV (COG3170), PilA (COG4969), PilF (COG3063), PilJ (COG6004), PilV (COG4967), PilW (COG4966), PilX (COG4726), PilY1 (COG3419), PilX2 (COG6006), PilY2 (COG6005)

Pathway or system: Type II secretion/Type IV pili.
